5-phospho-alpha-D-ribose 1-diphosphate biosynthesis in Lysobacter defluvii IMMIB APB-9 = DSM 18482

Class: Metabolic intermediate biosynthesis. Proteins placed by automatic annotation (unreviewed entries).

Sub-pathway: 5-phospho-alpha-D-ribose 1-diphosphate from D-ribose 5-phosphate (route I)
Step 1 of 1: ribose-phosphate diphosphokinase (EC 2.7.6.1). Genes: prs (N791_05850, A0A0A0MA53)
  D-ribose 5-phosphate + ATP = 5-phospho-alpha-D-ribose 1-diphosphate + AMP + H(+) [RHEA:15609]
